A KEGG organism pathway
Organism: Paenibacillus hexagrammi (Prokaryotes > Bacteria > Bacilli > Paenibacillus)
The steps and any description are KEGG's general ones. This genome's genes are matched to them by orthology.
Only part of this genome's gene assignments is listed here.

## Reaction sequence 1
1) Chorismate => Anthranilate. Chorismate + Ammonia <=> Anthranilate + Pyruvate + H2O (R00985, EC 4.1.3.27). Catalysed by anthranilate synthase component I: L0M14_03080, trpE (L0M14_14630); anthranilate synthase: L0M14_16820. Alternatively: Chorismate + L-Glutamine <=> Anthranilate + Pyruvate + L-Glutamate (R00986, EC 4.1.3.27). Catalysed by anthranilate synthase component I: L0M14_03080, trpE; anthranilate synthase: L0M14_16820.
2) Anthranilate <=> N-(5-Phospho-D-ribosyl)anthranilate. N-(5-Phospho-D-ribosyl)anthranilate + Diphosphate <=> Anthranilate + 5-Phospho-alpha-D-ribose 1-diphosphate (R01073, EC 2.4.2.18). Catalysed by anthranilate phosphoribosyltransferase: trpD (L0M14_14625).
3) N-(5-Phospho-D-ribosyl)anthranilate <=> 1-(2-Carboxyphenylamino)-1-deoxy-D-ribulose 5-phosphate (R03509, EC 5.3.1.24). Catalysed by phosphoribosylanthranilate isomerase: L0M14_14615.
4) 1-(2-Carboxyphenylamino)-1-deoxy-D-ribulose 5-phosphate <=> Indoleglycerol phosphate. 1-(2-Carboxyphenylamino)-1-deoxy-D-ribulose 5-phosphate <=> Indoleglycerol phosphate + CO2 + H2O (R03508, EC 4.1.1.48). Catalysed by indole-3-glycerol phosphate synthase: trpC (L0M14_14620).
5) Indoleglycerol phosphate <=> L-Tryptophan. L-Serine + Indoleglycerol phosphate <=> L-Tryptophan + D-Glyceraldehyde 3-phosphate + H2O (R02722, EC 4.2.1.20). Catalysed by tryptophan synthase alpha chain: trpA (L0M14_14605), trpA (L0M14_15720); tryptophan synthase beta chain: trpB (L0M14_14610), trpB (L0M14_15715).

## Reaction sequence 2 (genes listed for only part of it)
1) Phosphoenolpyruvate + D-Erythrose 4-phosphate => 2-Dehydro-3-deoxy-D-arabino-heptonate 7-phosphate. Phosphoenolpyruvate + D-Erythrose 4-phosphate + H2O <=> 2-Dehydro-3-deoxy-D-arabino-heptonate 7-phosphate + Orthophosphate (R01826, EC 2.5.1.54). Catalysed by 3-deoxy-7-phosphoheptulonate synthase: aroF (L0M14_05050).
2) 2-Dehydro-3-deoxy-D-arabino-heptonate 7-phosphate => 3-Dehydroquinate. Reaction R03083.
3) 3-Dehydroquinate <=> 3-Dehydroshikimate. 3-Dehydroquinate <=> 3-Dehydroshikimate + H2O (R03084, EC 4.2.1.10). Catalysed by 3-dehydroquinate dehydratase II: aroQ (L0M14_15470).
4) 3-Dehydroshikimate <=> Shikimate. Shikimate + NADP+ <=> 3-Dehydroshikimate + NADPH + H+ (R02413, EC 1.1.1.25). Catalysed by shikimate dehydrogenase: aroE (L0M14_07735).
5) Shikimate => Shikimate 3-phosphate. ATP + Shikimate <=> ADP + Shikimate 3-phosphate (R02412, EC 2.7.1.71). Catalysed by shikimate kinase: L0M14_08985.
6) Shikimate 3-phosphate <=> 5-O-(1-Carboxyvinyl)-3-phosphoshikimate. Reaction R03460.
7) 5-O-(1-Carboxyvinyl)-3-phosphoshikimate => Chorismate. 5-O-(1-Carboxyvinyl)-3-phosphoshikimate <=> Chorismate + Orthophosphate (R01714, EC 4.2.3.5). Catalysed by chorismate synthase: aroC (L0M14_14645).

## Reaction sequence 3
1) Chorismate <=> Prephenate (R01715, EC 5.4.99.5). Catalysed by chorismate mutase: L0M14_29390; chorismate mutase: aroH (L0M14_14635); chorismate mutase: L0M14_19865.
2) Prephenate => Phenylpyruvate. Prephenate <=> Phenylpyruvate + H2O + CO2 (R01373, EC 4.2.1.51). Catalysed by prephenate dehydratase: pheA (L0M14_19850).
3) Phenylpyruvate <=> L-Phenylalanine. L-Phenylalanine + 2-Oxoglutarate <=> Phenylpyruvate + L-Glutamate (R00694, EC 2.6.1.9). Catalysed by histidinol-phosphate aminotransferase: hisC (L0M14_14600), hisC (L0M14_24380).

## Reaction sequence 4
1) Chorismate <=> Prephenate. Reaction R01715 (L0M14_29390, aroH, L0M14_19865), as in step 1 of reaction sequence 3.
2) Prephenate <=> 3-(4-Hydroxyphenyl)pyruvate. Prephenate + NAD+ <=> 3-(4-Hydroxyphenyl)pyruvate + CO2 + NADH + H+ (R01728, EC 1.3.1.12). Catalysed by prephenate dehydrogenase: L0M14_14595.
3) 3-(4-Hydroxyphenyl)pyruvate <=> L-Tyrosine. L-Tyrosine + 2-Oxoglutarate <=> 3-(4-Hydroxyphenyl)pyruvate + L-Glutamate (R00734, EC 2.6.1.9). Catalysed by histidinol-phosphate aminotransferase: hisC.

## Further reactions
L-Arogenate => L-Phenylalanine. L-Arogenate <=> L-Phenylalanine + H2O + CO2 (R00691, EC 4.2.1.51). Catalysed by prephenate dehydratase: pheA.
Indoleglycerol phosphate <=> Indole. Indoleglycerol phosphate <=> Indole + D-Glyceraldehyde 3-phosphate (R02340, EC 4.2.1.20). Catalysed by tryptophan synthase alpha chain: trpA; tryptophan synthase beta chain: trpB.
Indole => L-Tryptophan. L-Serine + Indole <=> L-Tryptophan + H2O (R00674, EC 4.2.1.20). Catalysed by tryptophan synthase alpha chain: trpA; tryptophan synthase beta chain: trpB.

The pathway described above: Phenylalanine, tyrosine and tryptophan biosynthesis - Paenibacillus hexagrammi
KEGG pathway phex00400
Class: Metabolism > Amino acid metabolism

## Modules complete in this genome
Tryptophan biosynthesis, chorismate => tryptophan (M00023)
